# Protein homeostasis > ubiquitin-proteasome system > ubiquitin-fold protein deconjugation

Organism: Brassica rapa
Source: MapMan bin assignment (PLAZA 5.0)

Protein homeostasis > ubiquitin-proteasome system > ubiquitin-fold protein deconjugation > ubiquitin deconjugation (64):
- BraA10t45297Z
- BraA01t00618Z
- BraA02t04756Z
- BraA01t01526Z
- BraA08t35038Z
- BraA04t15724Z
- BraA02t05880Z
- BraA04t17498Z
- BraA03t11341Z
- BraA04t18228Z
- BraA08t32295Z
- BraA07t28936Z
- BraA05t21341Z
- BraA04t18227Z
- BraA05t21524Z
- BraA06t23501Z
- BraA09t38892Z
- BraA05t20221Z
- BraA01t03412Z
- BraA08t34318Z
- BraA08t34541Z
- BraA09t40888Z
- BraA01t04154Z
- BraA08t35570Z
- BraA09t40518Z
- BraA01t00678Z
- BraA08t34280Z
- BraA05t22544Z
- BraA03t09533Z
- BraA01t00901Z
- BraA06t23436Z
- BraA08t33864Z
- BraA02t05051Z
- BraA03t12099Z
- BraA10t43951Z
- BraA03t10095Z
- BraA03t09494Z
- BraA06t24901Z
- BraA06t24459Z
- BraA04t17661Z
- BraA10t45235Z
- BraA03t12895Z
- BraA01t00083Z
- BraA09t36599Z
- BraA02t04884Z
- BraA04t18585Z
- BraA03t10561Z
- BraA03t09640Z
- BraA10t43610Z
- BraA03t13414Z
- BraA10t45018Z
- BraA03t09857Z
- BraA09t41158Z
- BraSC56t46381Z
- BraA03t14138Z
- BraA03t10366Z
- BraA07t29532Z
- BraA09t41011Z
- BraA03t14597Z
- BraA07t30919Z
- BraA09t42101Z
- BraA06t25772Z
- BraA04t15762Z
- BraA06t26154Z

Protein homeostasis > ubiquitin-proteasome system > ubiquitin-fold protein deconjugation > SUMO deconjugation (12):
- BraA06t25705Z
- BraA09t37393Z
- BraA06t23937Z
- BraA01t00453Z
- BraA05t22837Z
- BraA06t23852Z
- BraA03t14040Z
- BraA08t35351Z
- BraA01t04407Z
- BraA02t07707Z
- BraA04t16673Z
- BraA01t04398Z

Protein homeostasis > ubiquitin-proteasome system > ubiquitin-fold protein deconjugation > RUB deconjugation (24):
- BraA10t43818Z
- BraA09t40745Z
- BraA07t29511Z
- BraA03t14138Z
- BraA03t10095Z
- BraA06t27681Z
- BraA01t01720Z
- BraA07t30919Z
- BraA09t42279Z
- BraA10t44487Z
- BraA02t05210Z
- BraA04t16492Z
- BraA09t39671Z
- BraA07t29224Z
- BraA01t00901Z
- BraA03t11892Z
- BraA08t33032Z
- BraA03t09983Z
- BraA02t07794Z
- BraA10t42290Z
- BraA07t29171Z
- BraA03t14739Z
- BraA10t43459Z
- BraA03t10444Z

Protein homeostasis > ubiquitin-proteasome system > ubiquitin-fold protein deconjugation > UFM deconjugation (1):
BraA06t25013Z

Identifier: 19.2.3
Parent bin: Protein homeostasis > ubiquitin-proteasome system
Child terms with annotated genes: Protein homeostasis > ubiquitin-proteasome system > ubiquitin-fold protein deconjugation > ubiquitin deconjugation (64); Protein homeostasis > ubiquitin-proteasome system > ubiquitin-fold protein deconjugation > SUMO deconjugation (12); Protein homeostasis > ubiquitin-proteasome system > ubiquitin-fold protein deconjugation > RUB deconjugation (24); Protein homeostasis > ubiquitin-proteasome system > ubiquitin-fold protein deconjugation > UFM deconjugation (1)
